Reactions with no subsystem in Paenibacillus curdlanolyticus YK9
Subsystem of EMBL GEMs Paenibacillus curdlanolyticus YK9, a genome-scale metabolic model of Paenibacillus curdlanolyticus YK9. It holds 19 reactions and 17 genes.

1. Oxygen Independent coproporphyrinogen-III oxidase
   2 S-Adenosyl-L-methionine + Coproporphyrinogen III + 2 Nicotinamide adenine dinucleotide phosphate - reduced + 2 Ferredoxin (oxidized form 4:2) -> 2 CO2 + 2 5'-Deoxyadenosine + 2 H+ + 2 L-Methionine + 2 Nicotinamide adenine dinucleotide phosphate + Protoporphyrinogen IX + 2 Ferredoxin (reduced form 4:2)  (cytosol)
   Genes: WP_083814103.1

2. Biomass reaction
   0.000215957 10-Formyltetrahydrofolate + 0.497466 L-Alanine + 0.000215957 S-Adenosyl-L-methionine + 0.286451 L-Arginine + 0.233442 L-Asparagine + 0.233442 L-Aspartate + 52.4155 ATP + 0.00504062 Calcium + 0.00504062 Chloride + 0.000557809 Coenzyme A + 9.68419e-05 Co2+ + 0.129292 CTP + 0.000686609 Cu2+ + 0.0886878 L-Cysteine + 0.0253397 DATP + 0.0261638 DCTP + 0.0261638 DGTP + 0.0253397 DTTP + 0.000215957 Flavin adenine dinucleotide oxidized + 0.00650293 Fe2+ + 0.00756142 Fe3+ + 0.254849 L-Glutamine + 0.254849 L-Glutamate + 0.59329 Glycine + 0.208303 GTP + 47.0666 H2O + 0.0917461 L-Histidine + 0.281354 L-Isoleucine + 0.189029 Potassium + 0.436303 L-Leucine + 0.332324 L-Lysine + 0.148832 L-Methionine + 0.00840103 Magnesium + 0.000215957 5,10-Methylenetetrahydrofolate + 0.000669178 Mn2+ + 9.68419e-05 Menaquinol 8 + 0.00177318 Nicotinamide adenine dinucleotide + 0.000432883 Nicotinamide adenine dinucleotide phosphate + 0.179414 L-Phenylalanine + 0.214074 L-Proline + 0.000215957 Pyridoxal 5'-phosphate + 0.000215957 Riboflavin + 0.208977 L-Serine + 0.004201 Sulfate + 0.000215957 5,6,7,8-Tetrahydrofolate + 0.000215957 Thiamine diphosphate + 0.245675 L-Threonine + 0.0550478 L-Tryptophan + 0.133541 L-Tyrosine + 0.0968419 Undecaprenyl-diphospho-N-acetylmuramoyl-(N-acetylglucosamine)-L-ala-D-glu-meso-2,6-diaminopimeloyl-D-ala-D-ala + 0.139553 UTP + 0.409798 L-Valine + 0.000330231 Zinc -> 52.2462 ADP + 52.2462 H+ + 52.242 Phosphate + 0.749462 Diphosphate  (cytosol)

3. 3 hydroxyacyl CoA dehydratase  3 hydroxydodecanoyl CoA
   (S)-3-Hydroxydodecanoyl-CoA <-> H2O + Trans Dodec 2 enoyl CoA  (cytosol)

4. NAD(P)H-flavin oxidoreductase, EC 1.5.1.39
   Reduced FMN + Nicotinamide adenine dinucleotide phosphate -> FMN + H+ + Nicotinamide adenine dinucleotide phosphate - reduced  (cytosol)
   Genes: WP_006038782.1

5. Glutaredoxin reductase, EC 1.8.4.2
   Glutaredoxin (oxidized) + 2 Reduced glutathione -> Glutaredoxin (reduced) + Oxidized glutathione  (cytosol)
   Genes: WP_006037737.1

6. Glutathione peroxidase
   Oxidized glutathione + 2 H2O <-> 2 Reduced glutathione + Hydrogen peroxide  (extracellular space)
   Genes: WP_006040170.1

7. 3 hydroxyacyl CoA dehydrogenase  acetoacetyl CoA
   Acetoacetyl-CoA + H+ + Nicotinamide adenine dinucleotide - reduced <-> Nicotinamide adenine dinucleotide + S 3 Hydroxybutyryl CoA  (cytosol)
   Genes: WP_006037092.1 or WP_006038758.1

8. 3 hydroxyacyl CoA dehydratase  3 hydroxybutanoyl CoA
   S 3 Hydroxybutyryl CoA <-> Crotonoyl-CoA + H2O  (cytosol)

9. IMP cyclohydrolase, EC 3.5.4.10
   5-Formamido-1-(5-phospho-D-ribosyl)imidazole-4-carboxamide -> H2O + IMP  (cytosol)
   Genes: WP_006038644.1

10. Acetohydroxy acid isomeroreductase, EC 1.1.1.86
   (S)-2-Acetolactate + H+ + Nicotinamide adenine dinucleotide phosphate - reduced -> (R)-2,3-Dihydroxy-3-methylbutanoate + Nicotinamide adenine dinucleotide phosphate  (cytosol)
   Genes: WP_006037293.1

11. Methylmalonate semialdehyde dehydrogenase
   Coenzyme A + Nicotinamide adenine dinucleotide + 2R 2 Methyl 3 oxopropanoate -> CO2 + Nicotinamide adenine dinucleotide - reduced + Propanoyl-CoA  (cytosol)
   Genes: WP_006037219.1

12. Nicotinate phosphoribosyltransferase
   Nicotinate D-ribonucleotide + Diphosphate <-> H+ + Nicotinate + 5-Phospho-alpha-D-ribose 1-diphosphate  (cytosol)
   Genes: WP_006037717.1

13. Phosphoglycerate kinase
   3-Phospho-D-glyceroyl phosphate + ADP <-> 3-Phospho-D-glycerate + ATP  (cytosol)
   Genes: WP_006039586.1

14. Phosphoglycerate mutase, EC 5.4.2.12
   3-Phospho-D-glycerate <-> D-Glycerate 2-phosphate  (cytosol)
   Genes: WP_006037863.1 or WP_006039584.1

15. Cysteine lyase (nadph)
   L-Cysteine + H+ + Nicotinamide adenine dinucleotide phosphate - reduced -> L-Alanine + Hydrogen sulfide + Nicotinamide adenine dinucleotide phosphate  (cytosol)
   Genes: WP_050794325.1

16. Cysteine transaminase irreversible, EC 2.6.1.3
   L-Glutamate + Mercaptopyruvate -> 2-Oxoglutarate + L-Cysteine  (cytosol)
   Genes: WP_006038997.1

17. LL-diaminopimelate aminotransferase, EC 2.6.1.83
   LL-2,6-Diaminoheptanedioate + 2-Oxoglutarate -> L-Glutamate + H+ + H2O + 2,3,4,5-Tetrahydrodipicolinate  (cytosol)
   Genes: WP_006036373.1

18. O succinylhomoserine lyase  L cysteine
   L-Cysteine + O-Succinyl-L-homoserine -> H+ + Succinate + L Cystathionine  (cytosol)
   Genes: WP_006038961.1

19. Cystathionine g lyase
   H2O + L Cystathionine -> 2-Oxobutanoate + L-Cysteine + Ammonium  (cytosol)
   Genes: WP_006038961.1

Genes: WP_083814103.1, WP_050794325.1, WP_006038997.1, WP_006038961.1, WP_006036373.1, WP_006038782.1, WP_006037737.1, WP_006040170.1, WP_006037092.1, WP_006038758.1, WP_006038644.1, WP_006037293.1, WP_006037219.1, WP_006037717.1, WP_006039586.1, WP_006037863.1, WP_006039584.1